Riboflavin/FAD biosynthesis in Geosporobacter ferrireducens IRF9

Genome GCF_001750685.1 (Clostridia); 7 of 12 orthologous groups present.

- ribA, GTP cyclohydrolase II (COG0807; EC 3.5.4.25): Gferi_RS20210 (WP_069979718.1, 402 aa)
  GTP + 4 H2O = 2,5-diamino-6-hydroxy-4-(5-phosphoribosylamino)-pyrimidine + formate + 2 phosphate + 3 H(+)
- RibD1, Diaminohydroxyphosphoribosylaminopyrimidine deaminase (COG0117; EC 3.5.4.26): Gferi_RS20220 (WP_069981532.1, 367 aa)
  2,5-diamino-6-hydroxy-4-(5-phosphoribosylamino)-pyrimidine + H2O + H(+) = 5-amino-6-(5-phospho-D-ribosylamino)uracil + NH4(+)
- RibD2, 5-amino-6-(5-phosphoribosylamino)uracil reductase (COG1985; EC 1.1.1.193): Gferi_RS20220 (WP_069981532.1, 367 aa), Gferi_RS21465 (WP_236932641.1, 143 aa)
  5-amino-6-(5-phospho-D-ribitylamino)uracil + NADP(+) = 5-amino-6-(5-phospho-D-ribosylamino)uracil + NADPH + H(+)
- RibB, 3,4-dihydroxy-2-butanone 4-phosphate synthase (COG0108; EC 4.1.99.12): Gferi_RS20210 (WP_069979718.1, 402 aa)
  D-ribulose 5-phosphate = (2S)-2-hydroxy-3-oxobutyl phosphate + formate + H(+)
- RibE, 6,7-dimethyl-8-ribityllumazine synthase (COG0054; EC 2.5.1.78): Gferi_RS20205 (WP_069979716.1, 153 aa)
  (2S)-2-hydroxy-3-oxobutyl phosphate + 5-amino-6-(D-ribitylamino)uracil = 6,7-dimethyl-8-(1-D-ribityl)lumazine + phosphate + 2 H2O + H(+)
- RibC, Riboflavin synthase (COG0307; EC 2.5.1.9): Gferi_RS20215 (WP_069979720.1, 216 aa)
  2 6,7-dimethyl-8-(1-D-ribityl)lumazine + H(+) = 5-amino-6-(D-ribitylamino)uracil + riboflavin
- RibF1, FAD synthase (COG0196; EC 2.7.7.2): Gferi_RS00700 (WP_069973784.1, 312 aa)
  FMN + ATP + H(+) = FAD + diphosphate
Not found in this genome: gch3 (COG2429), ArfB (COG1402), RibCA (COG1731), RifK (COG1339), RibL (COG0615)
